# Purine metabolism - Trichodesmium erythraeum
KEGG pathway ter00230
Organism: Trichodesmium erythraeum (Prokaryotes > Bacteria > Cyanobacteriota > Trichodesmium)
Genes are placed on KEGG's reference pathway by orthology. The organism may not use every step.
Class: Metabolism > Nucleotide metabolism

De novo purine biosynthesis, PRPP + glutamine => IMP (module M00048, complete in this genome)
1. 5-Phospho-alpha-D-ribose 1-diphosphate + L-Glutamine => 5-Phosphoribosylamine. 5-Phosphoribosylamine + Diphosphate + L-Glutamate <=> L-Glutamine + 5-Phospho-alpha-D-ribose 1-diphosphate + H2O (R01072, EC 2.4.2.14). Catalysed by amidophosphoribosyltransferase: Tery_3699.
2. 5-Phosphoribosylamine => 5'-Phosphoribosylglycinamide. ATP + 5-Phosphoribosylamine + Glycine <=> ADP + Orthophosphate + 5'-Phosphoribosylglycinamide (R04144, EC 6.3.4.13). Catalysed by phosphoribosylamine---glycine ligase: Tery_1471.
3. 5'-Phosphoribosylglycinamide => 5'-Phosphoribosyl-N-formylglycinamide. 10-Formyltetrahydrofolate + 5'-Phosphoribosylglycinamide <=> Tetrahydrofolate + 5'-Phosphoribosyl-N-formylglycinamide (R04325, EC 2.1.2.2). Catalysed by phosphoribosylglycinamide formyltransferase 1: Tery_4633.
4. 5'-Phosphoribosyl-N-formylglycinamide => 2-(Formamido)-N1-(5'-phosphoribosyl)acetamidine. ATP + 5'-Phosphoribosyl-N-formylglycinamide + L-Glutamine + H2O <=> ADP + Orthophosphate + 2-(Formamido)-N1-(5'-phosphoribosyl)acetamidine + L-Glutamate (R04463, EC 6.3.5.3). Catalysed by phosphoribosylformylglycinamidine synthase subunit PurS: Tery_1954; phosphoribosylformylglycinamidine synthase subunit PurQ / glutaminase: Tery_1955; phosphoribosylformylglycinamidine synthase subunit PurL: Tery_2596.
5. 2-(Formamido)-N1-(5'-phosphoribosyl)acetamidine => Aminoimidazole ribotide. ATP + 2-(Formamido)-N1-(5'-phosphoribosyl)acetamidine <=> ADP + Orthophosphate + Aminoimidazole ribotide (R04208, EC 6.3.3.1). Catalysed by phosphoribosylformylglycinamidine cyclo-ligase: Tery_2801.
6. Aminoimidazole ribotide => 5-Carboxyamino-1-(5-phospho-D-ribosyl)imidazole. ATP + Aminoimidazole ribotide + HCO3- <=> ADP + Orthophosphate + 5-Carboxyamino-1-(5-phospho-D-ribosyl)imidazole (R07404, EC 6.3.4.18). Catalysed by 5-(carboxyamino)imidazole ribonucleotide synthase: Tery_1473.
7. 5-Carboxyamino-1-(5-phospho-D-ribosyl)imidazole <=> 1-(5-Phospho-D-ribosyl)-5-amino-4-imidazolecarboxylate (R07405, EC 5.4.99.18). Catalysed by 5-(carboxyamino)imidazole ribonucleotide mutase: Tery_4476.
8. 1-(5-Phospho-D-ribosyl)-5-amino-4-imidazolecarboxylate <=> 1-(5'-Phosphoribosyl)-5-amino-4-(N-succinocarboxamide)-imidazole. ATP + 1-(5-Phospho-D-ribosyl)-5-amino-4-imidazolecarboxylate + L-Aspartate <=> ADP + Orthophosphate + 1-(5'-Phosphoribosyl)-5-amino-4-(N-succinocarboxamide)-imidazole (R04591, EC 6.3.2.6). Catalysed by phosphoribosylaminoimidazole-succinocarboxamide synthase: Tery_4655.
9. 1-(5'-Phosphoribosyl)-5-amino-4-(N-succinocarboxamide)-imidazole <=> 1-(5'-Phosphoribosyl)-5-amino-4-imidazolecarboxamide. 1-(5'-Phosphoribosyl)-5-amino-4-(N-succinocarboxamide)-imidazole <=> Fumarate + 1-(5'-Phosphoribosyl)-5-amino-4-imidazolecarboxamide (R04559, EC 4.3.2.2). Catalysed by adenylosuccinate lyase: Tery_4169.
10. 1-(5'-Phosphoribosyl)-5-amino-4-imidazolecarboxamide => 1-(5'-Phosphoribosyl)-5-formamido-4-imidazolecarboxamide. 10-Formyltetrahydrofolate + 1-(5'-Phosphoribosyl)-5-amino-4-imidazolecarboxamide <=> Tetrahydrofolate + 1-(5'-Phosphoribosyl)-5-formamido-4-imidazolecarboxamide (R04560, EC 2.1.2.3). Catalysed by phosphoribosylaminoimidazolecarboxamide formyltransferase / IMP cyclohydrolase: Tery_1128.
11. 1-(5'-Phosphoribosyl)-5-formamido-4-imidazolecarboxamide <=> IMP. IMP + H2O <=> 1-(5'-Phosphoribosyl)-5-formamido-4-imidazolecarboxamide (R01127, EC 3.5.4.10). Catalysed by phosphoribosylaminoimidazolecarboxamide formyltransferase / IMP cyclohydrolase: Tery_1128.

Guanine ribonucleotide biosynthesis, IMP => GDP,GTP (module M00050, complete in this genome)
1. IMP => Xanthosine 5'-phosphate. IMP + NAD+ + H2O <=> Xanthosine 5'-phosphate + NADH + H+ (R01130, EC 1.1.1.205). Catalysed by IMP dehydrogenase: Tery_3306.
2. Xanthosine 5'-phosphate => GMP. ATP + Xanthosine 5'-phosphate + Ammonia <=> AMP + Diphosphate + GMP (R01230, EC 6.3.5.2). Catalysed by GMP synthase (glutamine-hydrolysing): Tery_0907. Alternatively: ATP + Xanthosine 5'-phosphate + L-Glutamine + H2O <=> AMP + Diphosphate + GMP + L-Glutamate (R01231, EC 6.3.5.2). Catalysed by GMP synthase (glutamine-hydrolysing): Tery_0907.
3. GMP <=> GDP. ATP + GMP <=> ADP + GDP (R00332, EC 2.7.4.8). Catalysed by guanylate kinase: Tery_2834.
4. GDP <=> GTP. ATP + GDP <=> ADP + GTP (R00330, EC 2.7.4.6). Catalysed by nucleoside-diphosphate kinase: Tery_1141.

Adenine ribonucleotide biosynthesis, IMP => ADP,ATP (module M00049, complete in this genome)
1. IMP => N6-(1,2-Dicarboxyethyl)-AMP. GTP + IMP + L-Aspartate <=> GDP + Orthophosphate + N6-(1,2-Dicarboxyethyl)-AMP (R01135, EC 6.3.4.4). Catalysed by adenylosuccinate synthase: Tery_3282.
2. N6-(1,2-Dicarboxyethyl)-AMP => AMP. N6-(1,2-Dicarboxyethyl)-AMP <=> Fumarate + AMP (R01083, EC 4.3.2.2). Catalysed by adenylosuccinate lyase: Tery_4169.
3. AMP <=> ADP. ATP + AMP <=> 2 ADP (R00127, EC 2.7.4.3). Catalysed by adenylate kinase: Tery_2993.
4. ADP <=> ATP. ATP + NDP <=> ADP + Nucleoside triphosphate (R00331, EC 2.7.4.6). Catalysed by nucleoside-diphosphate kinase: Tery_1141.

Adenine ribonucleotide degradation, AMP => Urate (module M00958, partly present)
1. AMP => IMP. Reaction R00181. No gene is listed for this step.
2. IMP => Inosine. IMP + H2O <=> Inosine + Orthophosphate (R01126, EC 3.1.3.5). Catalysed by 5'/3'-nucleotidase: Tery_3481, Tery_2384, Tery_1774.
3. From the substrate of step 1: AMP => Adenosine. AMP + H2O <=> Adenosine + Orthophosphate (R00183, EC 3.1.3.5). Catalysed by 5'/3'-nucleotidase: Tery_3481, Tery_2384, Tery_1774.
4. Adenosine => Inosine. Adenosine + H2O <=> Inosine + Ammonia (R01560, EC 3.5.4.4). Catalysed by adenosine deaminase: Tery_3281; purine-nucleoside/S-methyl-5'-thioadenosine phosphorylase / adenosine deaminase: Tery_3353.
5. Inosine <=> Hypoxanthine. Inosine + Orthophosphate <=> Hypoxanthine + alpha-D-Ribose 1-phosphate (R01863, EC 2.4.2.1). Catalysed by purine-nucleoside/S-methyl-5'-thioadenosine phosphorylase / adenosine deaminase: Tery_3353.
6. Hypoxanthine => Xanthine. Reaction R01768 or R01769. No gene is listed for this step.
7. Xanthine => Urate. Reaction R02103 or R02107. No gene is listed for this step.

Guanine ribonucleotide degradation, GMP => Urate (module M00959, partly present)
1. GMP => Guanosine. GMP + H2O <=> Guanosine + Orthophosphate (R01227, EC 3.1.3.5). Catalysed by 5'/3'-nucleotidase: Tery_3481, Tery_2384, Tery_1774.
2. Guanosine <=> Guanine. Guanosine + Orthophosphate <=> Guanine + alpha-D-Ribose 1-phosphate (R02147, EC 2.4.2.1). Catalysed by purine-nucleoside/S-methyl-5'-thioadenosine phosphorylase / adenosine deaminase: Tery_3353.
3. Guanine => Xanthine. Reaction R01676. No gene is listed for this step.
4. Xanthine => Urate. Reaction R02103 or R02107. No gene is listed for this step.

Further reactions
D-Ribose 5-phosphate => 5-Phospho-alpha-D-ribose 1-diphosphate. ATP + D-Ribose 5-phosphate <=> AMP + 5-Phospho-alpha-D-ribose 1-diphosphate (R01049, EC 2.7.6.1). Catalysed by ribose-phosphate pyrophosphokinase: Tery_0597.
1-(5'-Phosphoribosyl)-5-amino-4-imidazolecarboxamide <=> 5-Amino-4-imidazolecarboxyamide. 1-(5'-Phosphoribosyl)-5-amino-4-imidazolecarboxamide + Diphosphate <=> 5-Amino-4-imidazolecarboxyamide + 5-Phospho-alpha-D-ribose 1-diphosphate (R04378, EC 2.4.2.7). Catalysed by adenine phosphoribosyltransferase: Tery_0435.
dAMP <=> dADP. ATP + dAMP <=> ADP + dADP (R01547, EC 2.7.4.3). Catalysed by adenylate kinase: Tery_2993.
dADP <=> dATP. ATP + dADP <=> ADP + dATP (R01137, EC 2.7.4.6). Catalysed by nucleoside-diphosphate kinase: Tery_1141.
dAMP <=> Deoxyadenosine. dAMP + H2O <=> Deoxyadenosine + Orthophosphate (R02088, EC 3.1.3.5). Catalysed by 5'/3'-nucleotidase: Tery_3481, Tery_2384, Tery_1774.
Deoxyadenosine => Deoxyinosine. Deoxyadenosine + H2O <=> Deoxyinosine + Ammonia (R02556, EC 3.5.4.4). Catalysed by adenosine deaminase: Tery_3281.
AMP <=> Adenine. AMP + Diphosphate <=> Adenine + 5-Phospho-alpha-D-ribose 1-diphosphate (R00190, EC 2.4.2.7). Catalysed by adenine phosphoribosyltransferase: Tery_0435.
Adenosine <=> Adenine. Adenosine + Orthophosphate <=> Adenine + alpha-D-Ribose 1-phosphate (R01561, EC 2.4.2.1). Catalysed by purine-nucleoside/S-methyl-5'-thioadenosine phosphorylase / adenosine deaminase: Tery_3353.
Xanthosine 5'-phosphate => Xanthosine. Xanthosine 5'-phosphate + H2O <=> Xanthosine + Orthophosphate (R02719, EC 3.1.3.5). Catalysed by 5'/3'-nucleotidase: Tery_3481, Tery_2384, Tery_1774.
Urea => HCO3- + Ammonia. Urea + 2 H2O <=> HCO3- + 2 Ammonia (R13420, EC 3.5.1.5). Catalysed by urease subunit alpha: Tery_0752; urease subunit beta: Tery_0747; urease subunit gamma: Tery_0746.
ADP => P1,P4-Bis(5'-adenosyl)tetraphosphate. ADP + ATP <=> Orthophosphate + P1,P4-Bis(5'-adenosyl)tetraphosphate (R00126, EC 2.7.7.53). Catalysed by sulfate adenylyltransferase (ADP) / ATP adenylyltransferase: Tery_0108.
ATP => 3',5'-Cyclic AMP. ATP <=> 3',5'-Cyclic AMP + Diphosphate (R00089, EC 4.6.1.1). Catalysed by adenylate cyclase: Tery_4585, Tery_1986, Tery_0400, Tery_3412, Tery_0647, Tery_2731, Tery_3999.
ATP => dATP. dATP + Thioredoxin disulfide + H2O <=> ATP + Thioredoxin (R02014, EC 1.17.4.2). Catalysed by ribonucleotide reductase, class II: Tery_0425.
dGDP <=> dGTP. ATP + dGDP <=> ADP + dGTP (R01857, EC 2.7.4.6). Catalysed by nucleoside-diphosphate kinase: Tery_1141.
dGTP => dGMP. dGTP + H2O <=> dGMP + Diphosphate (R01855, EC 3.6.1.-). Catalysed by XTP/dITP diphosphohydrolase: Tery_1005.
dGMP <=> Deoxyguanosine. dGMP + H2O <=> Deoxyguanosine + Orthophosphate (R01968, EC 3.1.3.5). Catalysed by 5'/3'-nucleotidase: Tery_3481, Tery_2384, Tery_1774.
dGMP <=> dGDP. ATP + dGMP <=> ADP + dGDP (R02090, EC 2.7.4.8). Catalysed by guanylate kinase: Tery_2834.
N6-Succino-2-amino-2'-deoxyadenylate => dZMP. N6-Succino-2-amino-2'-deoxyadenylate <=> dZMP + Fumarate (R12851, EC 4.3.2.2). Catalysed by adenylosuccinate lyase: Tery_4169.
dZMP => dZDP. dZMP + ATP <=> dZDP + ADP (R12852, EC 2.7.4.8). Catalysed by guanylate kinase: Tery_2834.
dZDP => dZTP. dZDP + ATP <=> dZTP + ADP (R12853, EC 2.7.4.6). Catalysed by nucleoside-diphosphate kinase: Tery_1141.
GTP => Guanosine 3'-diphosphate 5'-triphosphate. ATP + GTP <=> AMP + Guanosine 3'-diphosphate 5'-triphosphate (R00429, EC 2.7.6.5). Catalysed by GTP diphosphokinase / guanosine-3',5'-bis(diphosphate) 3'-diphosphatase: Tery_2653.
Guanosine 3'-diphosphate 5'-triphosphate <=> Guanosine 3',5'-bis(diphosphate). Guanosine 3'-diphosphate 5'-triphosphate + H2O <=> Guanosine 3',5'-bis(diphosphate) + Orthophosphate (R03409, EC 3.6.1.11, 3.6.1.40). Catalysed by exopolyphosphatase / guanosine-5'-triphosphate,3'-diphosphate pyrophosphatase: Tery_0231.
Guanosine 3',5'-bis(diphosphate) <=> GDP. Guanosine 3',5'-bis(diphosphate) + H2O <=> GDP + Diphosphate (R00336, EC 3.1.7.2). Catalysed by GTP diphosphokinase / guanosine-3',5'-bis(diphosphate) 3'-diphosphatase: Tery_2653.
GTP => 3',5'-Cyclic GMP. GTP <=> 3',5'-Cyclic GMP + Diphosphate (R00434, EC 4.6.1.1). Catalysed by adenylate cyclase: Tery_4585, Tery_1986, Tery_0400, Tery_3412, Tery_0647, Tery_2731, Tery_3999.
GTP => dGTP. dGTP + Thioredoxin disulfide + H2O <=> GTP + Thioredoxin (R02020, EC 1.17.4.2). Catalysed by ribonucleotide reductase, class II: Tery_0425.
IDP <=> ITP. ATP + IDP <=> ADP + ITP (R00722, EC 2.7.4.6). Catalysed by nucleoside-diphosphate kinase: Tery_1141.
ITP => IMP. ITP + H2O <=> IMP + Diphosphate (R00720, EC 3.6.1.66). Catalysed by XTP/dITP diphosphohydrolase: Tery_1005.
ADP-ribose => D-Ribose 5-phosphate. ADP-ribose + H2O <=> AMP + D-Ribose 5-phosphate (R01054, EC 3.6.1.13, 3.6.1.-). Catalysed by ADP-ribose diphosphatase: Tery_1124, Tery_3899.
alpha-D-Ribose 1-phosphate <=> D-Ribose 5-phosphate (R01057, EC 5.4.2.2). Catalysed by phosphoglucomutase: Tery_1084.
XTP => Xanthosine 5'-phosphate. XTP + H2O <=> Xanthosine 5'-phosphate + Diphosphate (R02720, EC 3.6.1.66). Catalysed by XTP/dITP diphosphohydrolase: Tery_1005.
dIDP <=> dITP. ATP + dIDP <=> ADP + dITP (R03530, EC 2.7.4.6). Catalysed by nucleoside-diphosphate kinase: Tery_1141.
dITP => 2'-Deoxyinosine 5'-phosphate. dITP + H2O <=> 2'-Deoxyinosine 5'-phosphate + Diphosphate (R03531, EC 3.6.1.66). Catalysed by XTP/dITP diphosphohydrolase: Tery_1005.
3'-AMP => Adenosine. 3'-AMP + H2O <=> Adenosine + Orthophosphate (R01562, EC 3.1.3.6). Catalysed by 5'/3'-nucleotidase: Tery_3481, Tery_2384, Tery_1774.
Guanosine 3'-phosphate => Guanosine. Guanosine 3'-phosphate + H2O <=> Guanosine + Orthophosphate (R02148, EC 3.1.3.6). Catalysed by 5'/3'-nucleotidase: Tery_3481, Tery_2384, Tery_1774.
Sulfate => Adenylyl sulfate. ATP + Sulfate <=> Diphosphate + Adenylyl sulfate (R00529, EC 2.7.7.4). Catalysed by sulfate adenylyltransferase: Tery_2625.
Adenylyl sulfate => 3'-Phosphoadenylyl sulfate. ATP + Adenylyl sulfate <=> ADP + 3'-Phosphoadenylyl sulfate (R00509, EC 2.7.1.25). Catalysed by adenylylsulfate kinase: Tery_3968, Tery_1923.
Adenylyl sulfate => P1,P4-Bis(5'-adenosyl)tetraphosphate. Adenylyl sulfate + ATP <=> Sulfate + P1,P4-Bis(5'-adenosyl)tetraphosphate (R01618, EC 2.7.7.53). Catalysed by sulfate adenylyltransferase (ADP) / ATP adenylyltransferase: Tery_0108.

Modules complete in this genome
De novo purine biosynthesis, PRPP + glutamine => IMP (M00048)
Adenine ribonucleotide biosynthesis, IMP => ADP,ATP (M00049)
Guanine ribonucleotide biosynthesis, IMP => GDP,GTP (M00050)
PRPP biosynthesis, ribose-5P => PRPP (M00005)
